Pathway: Glycosylphosphatidylinositol (GPI)-anchor biosynthesis - Yamadazyma tenuis
KEGG pathway cten00563
Organism: Yamadazyma tenuis (Eukaryotes > Fungi > Ascomycetes > Pichiomycetes)
Derived from the reference map by orthology, which does not show that the pathway is active here.
Class: Metabolism > Glycan biosynthesis and metabolism

GPI-anchor biosynthesis, core oligosaccharide (module M00065, partly present):
(1) 1-Phosphatidyl-D-myo-inositol => (GlcNAc)1 (Ino-P)1. UDP-N-acetyl-D-glucosamine + 1-Phosphatidyl-D-myo-inositol <=> UDP + G00143 (R05916, EC 2.4.1.198). Catalysed by phosphatidylinositol N-acetylglucosaminyltransferase subunit A: SPT14 (18247336); phosphatidylinositol N-acetylglucosaminyltransferase subunit H: PSN45_003502 (90982081); phosphatidylinositol N-acetylglucosaminyltransferase subunit C: GPI2 (18246542); phosphatidylinositol N-acetylglucosaminyltransferase subunit P: GPI19 (18250467); dolichol phosphate-mannose biosynthesis regulatory protein: DPM2 (18247371).
(2) (GlcNAc)1 (Ino-P)1 => (GlcN)1 (Ino-P)1. G00143 + H2O <=> G00144 + Acetate (R05917, EC 3.5.1.89). Catalysed by N-acetylglucosaminylphosphatidylinositol deacetylase: GPI12 (18246396).
(3) (GlcN)1 (Ino-P)1 => (GlcN)1 (Ino(acyl)-P)1. Reaction R05918. No gene is listed for this step.
(4) (GlcN)1 (Ino(acyl)-P)1 => (GlcN)1 (Ino(acyl)-P)1 (Man)1. Reaction R05919. No gene is listed for this step.
(5) (GlcN)1 (Ino(acyl)-P)1 (Man)1 <=> (GlcN)1 (Ino(acyl)-P)1 (Man)2. G00146 + Dolichyl phosphate D-mannose <=> G13128 + Dolichyl phosphate (R12350, EC 2.4.1.-). Catalysed by GPI mannosyltransferase 2: GPI18 (18247207); GPI mannosyltransferase 2 subunit PGA1: PSN45_003425 (90982071).
(6) (GlcN)1 (Ino(acyl)-P)1 (Man)2 <=> (GlcN)1 (Ino(acyl)-P)1 (Man)2 (EtN)1 (P)1. G13128 + Phosphatidylethanolamine <=> G00148 + 1,2-Diacyl-sn-glycerol (R12351, EC 2.7.-.-). Catalysed by GPI ethanolamine phosphate transferase 1: MCD4 (18249138).
(7) (GlcN)1 (Ino(acyl)-P)1 (Man)2 (EtN)1 (P)1 => (GlcN)1 (Ino(acyl)-P)1 (Man)3 (EtN)1 (P)1. Dolichyl phosphate D-mannose + G00148 <=> Dolichyl phosphate + G00149 (R05922, EC 2.4.1.-). Catalysed by GPI mannosyltransferase 3: GPI10 (18250669).
(8) (GlcN)1 (Ino(acyl)-P)1 (Man)3 (EtN)1 (P)1 => (GlcN)1 (Ino(acyl)-P)1 (Man)3 (EtN)2 (P)2. Phosphatidylethanolamine + G00149 <=> 1,2-Diacyl-sn-glycerol + G13044 (R08107, EC 2.7.-.-). Catalysed by GPI ethanolamine phosphate transferase 2/3 subunit F: GPI11 (18250797); GPI ethanolamine phosphate transferase 3 subunit O: GPI13 (18249089).
(9) (GlcN)1 (Ino(acyl)-P)1 (Man)3 (EtN)2 (P)2 => (GlcN)1 (Ino(acyl)-P)1 (Man)3 (EtN)3 (P)3. Phosphatidylethanolamine + G13044 <=> 1,2-Diacyl-sn-glycerol + G13152 (R12702, EC 2.7.-.-). Catalysed by GPI ethanolamine phosphate transferase 2/3 subunit F: GPI11; ethanolamine phosphate transferase 2 subunit G: GPI7 (18245439).

GPI-anchor remodeling (module M00983, partly present):
(1) C22970 => C22971. C22970 + H2O <=> C22971 + Hexadecanoic acid (R13398, EC 3.-.-.-). Catalysed by GPI inositol-deacylase: BST1 (18246227).
(2) C22971 => C22963. C22971 + H2O <=> C22963 + Ethanolamine phosphate (R13399, EC 3.1.-.-). Catalysed by ethanolamine phosphate phosphodiesterase: PSN45_000668 (18247859), PSN45_002672 (18249658).
(3) C22963 => C22964. C22963 + H2O <=> C22964 + Unsaturated fatty acid (R13394, EC 3.1.1.-). Catalysed by post-GPI attachment to proteins factor 3: PSN45_000652 (18247851).
(4) C22964 => C22965. Reaction R13396. No gene is listed for this step.

Further reactions:
- Dolichyl phosphate D-mannose + (GlcN)1 (Ino(acyl)-P)1 (Man)3 (EtN)1 (P)1 => (GlcN)1 (Ino(acyl)-P)1 (Man)4 (EtN)1 (P)1. Dolichyl phosphate D-mannose + G00149 <=> Dolichyl phosphate + G00140 (R07129, EC 2.4.1.-). Catalysed by GPI mannosyltransferase 4: SMP3 (18250610).
- (GlcN)1 (Ino(acyl)-P)1 (Man)4 (EtN)1 (P)1 + Phosphatidylethanolamine => (GlcN)1 (Ino(acyl)-P)1 (Man)4 (EtN)2 (P)2. Phosphatidylethanolamine + G00140 <=> 1,2-Diacyl-sn-glycerol + G00141 (R05923, EC 2.7.-.-). Catalysed by GPI ethanolamine phosphate transferase 2/3 subunit F: GPI11; GPI ethanolamine phosphate transferase 3 subunit O: GPI13.
- (GlcN)1 (Ino(acyl)-P)1 (Man)4 (EtN)2 (P)2 + Phosphatidylethanolamine => (GlcN)1 (Ino(acyl)-P)1 (Man)4 (EtN)3 (P)3. Phosphatidylethanolamine + G00141 <=> 1,2-Diacyl-sn-glycerol + G00151 (R05924, EC 2.7.-.-). Catalysed by GPI ethanolamine phosphate transferase 2/3 subunit F: GPI11; ethanolamine phosphate transferase 2 subunit G: GPI7.
- C22972 => Hexadecanoic acid + C22966. C22972 + H2O <=> C22966 + Hexadecanoic acid (R12687, EC 3.-.-.-). Catalysed by GPI inositol-deacylase: BST1.
- C22966 => C22967. C22966 + H2O <=> C22967 + Unsaturated fatty acid (R13395, EC 3.1.1.-). Catalysed by post-GPI attachment to proteins factor 3: PSN45_000652.
- Cerotoyl-CoA + C22967 => C22968. C22967 + Cerotoyl-CoA <=> C22968 + CoA (R13397). Catalysed by membrane-bound O-acyltransferase GUP1_2: GUP1 (18249036).

Other genes on the map:
- GAA1 (18245714): GPI-anchor transamidase subunit GAA1 [K05289]
- GPI8 (18248318): GPI-anchor transamidase subunit K [K05290]
- GPI17 (18246937): GPI-anchor transamidase subunit S [K05291]
- GPI16 (18245349): GPI-anchor transamidase subunit T [K05292]
- PSN45_005117 (18247014): GPI-anchor transamidase subunit U [K05293]
